KN540477.1_FG002 targets
Oryza longistaminata, PlantRegMap

Method: promoter scan with the factor's binding motif, no further support

Genes with the motif in their promoter (516):
AMDW01008276.1_FG001, AMDW01024264.1_FG001, AMDW01032943.1_FG001, AMDW01033156.1_FG001, AMDW01034160.1_FG001, AMDW01034769.1_FG001, AMDW01035874.1_FG001, AMDW01036268.1_FG001, AMDW01036486.1_FG001, AMDW01036627.1_FG001, AMDW01037111.1_FG001, AMDW01037602.1_FG001, AMDW01037867.1_FG001, AMDW01038157.1_FG001, AMDW01038202.1_FG001, AMDW01038945.1_FG001, AMDW01039348.1_FG001, AMDW01039580.1_FG001, AMDW01039634.1_FG001, AMDW01039641.1_FG001, AMDW01039679.1_FG001, AMDW01039914.1_FG001, AMDW01040055.1_FG001, AMDW01040403.1_FG001, AMDW01040491.1_FG001,
AMDW01040537.1_FG001, AMDW01040748.1_FG001, AMDW01040905.1_FG002, AMDW01047297.1_FG001, AMDW01049782.1_FG001, KN538682.1_FG005, KN538682.1_FG010, KN538682.1_FG016, KN538682.1_FG025, KN538682.1_FG125, KN538682.1_FG203, KN538682.1_FG209, KN538683.1_FG103, KN538684.1_FG207, KN538685.1_FG039, KN538685.1_FG076, KN538685.1_FG151, KN538686.1_FG174, KN538686.1_FG176, KN538687.1_FG054, KN538687.1_FG057, KN538687.1_FG138, KN538688.1_FG111, KN538689.1_FG045, KN538690.1_FG030,
KN538692.1_FG007, KN538695.1_FG063, KN538696.1_FG052, KN538696.1_FG095, KN538698.1_FG042, KN538700.1_FG008, KN538700.1_FG010, KN538700.1_FG040, KN538700.1_FG043, KN538706.1_FG055, KN538708.1_FG012, KN538708.1_FG033, KN538709.1_FG001, KN538709.1_FG109, KN538710.1_FG048, KN538710.1_FG099, KN538711.1_FG048, KN538712.1_FG001, KN538712.1_FG009, KN538716.1_FG003, KN538716.1_FG035, KN538718.1_FG100, KN538719.1_FG045, KN538721.1_FG102, KN538723.1_FG061,
KN538725.1_FG015, KN538725.1_FG019, KN538726.1_FG005, KN538726.1_FG055, KN538727.1_FG010, KN538731.1_FG042, KN538731.1_FG063, KN538732.1_FG008, KN538732.1_FG037, KN538733.1_FG023, KN538738.1_FG007, KN538741.1_FG005, KN538743.1_FG001, KN538743.1_FG004, KN538744.1_FG009, KN538745.1_FG018, KN538745.1_FG020, KN538745.1_FG069, KN538745.1_FG072, KN538746.1_FG034, KN538746.1_FG037, KN538747.1_FG028, KN538747.1_FG029, KN538749.1_FG036, KN538752.1_FG013,
KN538752.1_FG021, KN538755.1_FG001, KN538756.1_FG015, KN538756.1_FG064, KN538757.1_FG012, KN538757.1_FG040, KN538759.1_FG005, KN538761.1_FG003, KN538763.1_FG006, KN538764.1_FG012, KN538769.1_FG040, KN538773.1_FG013, KN538777.1_FG006, KN538777.1_FG051, KN538779.1_FG020, KN538781.1_FG010, KN538785.1_FG005, KN538785.1_FG009, KN538787.1_FG005, KN538792.1_FG023, KN538794.1_FG043, KN538794.1_FG046, KN538805.1_FG009, KN538806.1_FG054, KN538813.1_FG045,
KN538818.1_FG005, KN538821.1_FG010, KN538822.1_FG013, KN538822.1_FG014, KN538828.1_FG003, KN538830.1_FG005, KN538831.1_FG015, KN538831.1_FG019, KN538831.1_FG021, KN538834.1_FG001, KN538834.1_FG041, KN538834.1_FG056, KN538836.1_FG001, KN538838.1_FG013, KN538840.1_FG003, KN538840.1_FG006, KN538840.1_FG013, KN538840.1_FG039, KN538846.1_FG012, KN538849.1_FG013, KN538851.1_FG005, KN538852.1_FG007, KN538853.1_FG006, KN538855.1_FG013, KN538857.1_FG021,
KN538858.1_FG006, KN538859.1_FG005, KN538863.1_FG032, KN538869.1_FG002, KN538870.1_FG020, KN538871.1_FG025, KN538873.1_FG009, KN538875.1_FG005, KN538876.1_FG013, KN538881.1_FG009, KN538882.1_FG020, KN538887.1_FG019, KN538891.1_FG012, KN538892.1_FG017, KN538899.1_FG003, KN538899.1_FG008, KN538902.1_FG015, KN538903.1_FG002, KN538906.1_FG009, KN538908.1_FG011, KN538921.1_FG007, KN538921.1_FG008, KN538928.1_FG011, KN538930.1_FG011, KN538931.1_FG009,
KN538932.1_FG001, KN538933.1_FG009, KN538937.1_FG002, KN538942.1_FG008, KN538947.1_FG016, KN538954.1_FG004, KN538962.1_FG001, KN538969.1_FG013, KN538977.1_FG019, KN538978.1_FG015, KN538986.1_FG021, KN538988.1_FG012, KN538989.1_FG004, KN538991.1_FG004, KN539002.1_FG007, KN539005.1_FG016, KN539006.1_FG001, KN539006.1_FG011, KN539008.1_FG001, KN539027.1_FG009, KN539031.1_FG007, KN539034.1_FG003, KN539034.1_FG016, KN539042.1_FG011, KN539046.1_FG008,
KN539048.1_FG002, KN539061.1_FG018, KN539062.1_FG003, KN539063.1_FG008, KN539066.1_FG001, KN539066.1_FG004, KN539071.1_FG013, KN539074.1_FG002, KN539075.1_FG005, KN539077.1_FG007, KN539080.1_FG016, KN539083.1_FG008, KN539085.1_FG009, KN539086.1_FG019, KN539089.1_FG002, KN539096.1_FG004, KN539111.1_FG007, KN539114.1_FG011, KN539119.1_FG016, KN539121.1_FG002, KN539121.1_FG006, KN539133.1_FG001, KN539135.1_FG010, KN539136.1_FG002, KN539136.1_FG007,
KN539137.1_FG002, KN539138.1_FG005, KN539155.1_FG006, KN539174.1_FG011, KN539175.1_FG004, KN539179.1_FG006, KN539187.1_FG002, KN539191.1_FG002, KN539194.1_FG009, KN539197.1_FG005, KN539205.1_FG003, KN539208.1_FG001, KN539210.1_FG003, KN539223.1_FG010, KN539233.1_FG007, KN539240.1_FG005, KN539246.1_FG002, KN539252.1_FG012, KN539253.1_FG015, KN539254.1_FG001, KN539267.1_FG003, KN539274.1_FG008, KN539278.1_FG002, KN539285.1_FG006, KN539298.1_FG002,
KN539310.1_FG018, KN539314.1_FG010, KN539331.1_FG003, KN539331.1_FG011, KN539344.1_FG012, KN539345.1_FG006, KN539356.1_FG003, KN539358.1_FG003, KN539362.1_FG003, KN539365.1_FG008, KN539392.1_FG001, KN539393.1_FG004, KN539394.1_FG001, KN539398.1_FG003, KN539412.1_FG009, KN539418.1_FG009, KN539427.1_FG005, KN539429.1_FG001, KN539429.1_FG011, KN539433.1_FG008, KN539435.1_FG001, KN539436.1_FG009, KN539438.1_FG001, KN539439.1_FG002, KN539442.1_FG008,
KN539445.1_FG002, KN539455.1_FG006, KN539458.1_FG010, KN539459.1_FG001, KN539460.1_FG005, KN539489.1_FG001, KN539495.1_FG010, KN539496.1_FG006, KN539513.1_FG009, KN539540.1_FG008, KN539540.1_FG009, KN539557.1_FG015, KN539559.1_FG001, KN539562.1_FG004, KN539564.1_FG005, KN539572.1_FG007, KN539574.1_FG007, KN539580.1_FG006, KN539582.1_FG011, KN539583.1_FG002, KN539593.1_FG002, KN539593.1_FG008, KN539598.1_FG001, KN539614.1_FG005, KN539618.1_FG003,
KN539623.1_FG009, KN539626.1_FG003, KN539627.1_FG009, KN539631.1_FG009, KN539634.1_FG002, KN539634.1_FG005, KN539635.1_FG011, KN539641.1_FG003, KN539644.1_FG007, KN539663.1_FG003, KN539665.1_FG002, KN539666.1_FG005, KN539684.1_FG005, KN539704.1_FG007, KN539726.1_FG002, KN539729.1_FG001, KN539730.1_FG004, KN539755.1_FG003, KN539760.1_FG002, KN539760.1_FG004, KN539768.1_FG004, KN539774.1_FG004, KN539776.1_FG004, KN539776.1_FG005, KN539779.1_FG002,
KN539782.1_FG005, KN539803.1_FG010, KN539814.1_FG010, KN539821.1_FG009, KN539844.1_FG004, KN539880.1_FG002, KN539888.1_FG006, KN539899.1_FG001, KN539910.1_FG001, KN539921.1_FG007, KN539924.1_FG002, KN539939.1_FG002, KN539946.1_FG007, KN539947.1_FG001, KN539964.1_FG006, KN539974.1_FG001, KN539976.1_FG004, KN539976.1_FG008, KN539996.1_FG005, KN539997.1_FG002, KN540007.1_FG003, KN540032.1_FG006, KN540042.1_FG004, KN540075.1_FG001, KN540084.1_FG001,
KN540085.1_FG004, KN540087.1_FG006, KN540088.1_FG006, KN540104.1_FG002, KN540112.1_FG002, KN540115.1_FG002, KN540115.1_FG006, KN540120.1_FG005, KN540126.1_FG002, KN540145.1_FG002, KN540152.1_FG002, KN540158.1_FG002, KN540217.1_FG008, KN540218.1_FG004, KN540222.1_FG008, KN540259.1_FG006, KN540265.1_FG005, KN540268.1_FG003, KN540279.1_FG005, KN540294.1_FG002, KN540296.1_FG002, KN540298.1_FG001, KN540298.1_FG004, KN540307.1_FG002, KN540318.1_FG002,
KN540324.1_FG002, KN540357.1_FG002, KN540366.1_FG001, KN540408.1_FG006, KN540411.1_FG003, KN540431.1_FG004, KN540443.1_FG002, KN540455.1_FG003, KN540495.1_FG003, KN540508.1_FG002, KN540512.1_FG003, KN540520.1_FG002, KN540520.1_FG003, KN540522.1_FG003, KN540538.1_FG007, KN540564.1_FG003, KN540576.1_FG001, KN540580.1_FG001, KN540645.1_FG002, KN540675.1_FG002, KN540700.1_FG004, KN540723.1_FG003, KN540750.1_FG003, KN540761.1_FG003, KN540764.1_FG001,
KN540767.1_FG001, KN540776.1_FG003, KN540805.1_FG004, KN540856.1_FG003, KN540874.1_FG004, KN540890.1_FG001, KN540891.1_FG001, KN540897.1_FG003, KN540914.1_FG002, KN540918.1_FG004, KN540955.1_FG002, KN540969.1_FG003, KN540974.1_FG003, KN540981.1_FG004, KN540988.1_FG001, KN540997.1_FG002, KN541019.1_FG004, KN541038.1_FG003, KN541073.1_FG001, KN541075.1_FG004, KN541084.1_FG004, KN541104.1_FG002, KN541126.1_FG002, KN541150.1_FG002, KN541155.1_FG003,
KN541156.1_FG001, KN541160.1_FG001, KN541205.1_FG001, KN541209.1_FG010, KN541246.1_FG001, KN541257.1_FG002, KN541267.1_FG002, KN541288.1_FG001, KN541326.1_FG003, KN541348.1_FG003, KN541391.1_FG001, KN541427.1_FG001, KN541438.1_FG002, KN541439.1_FG002, KN541457.1_FG001, KN541464.1_FG003, KN541468.1_FG003, KN541492.1_FG001, KN541499.1_FG003, KN541524.1_FG007, KN541549.1_FG001, KN541585.1_FG002, KN541594.1_FG001, KN541595.1_FG004, KN541624.1_FG001,
KN541636.1_FG003, KN541682.1_FG004, KN541686.1_FG002, KN541745.1_FG003, KN541863.1_FG001, KN541903.1_FG003, KN541961.1_FG002, KN541964.1_FG002, KN542036.1_FG001, KN542039.1_FG001, KN542065.1_FG001, KN542092.1_FG001, KN542092.1_FG002, KN542094.1_FG002, KN542101.1_FG003, KN542126.1_FG001, KN542132.1_FG001, KN542178.1_FG002, KN542253.1_FG001, KN542264.1_FG002, KN542273.1_FG001, KN542350.1_FG001, KN542366.1_FG002, KN542372.1_FG001, KN542393.1_FG001,
KN542421.1_FG001, KN542430.1_FG001, KN542439.1_FG002, KN542452.1_FG001, KN542476.1_FG002, KN542504.1_FG002, KN542551.1_FG001, KN542556.1_FG003, KN542639.1_FG001, KN542676.1_FG001, KN542725.1_FG001, KN542749.1_FG001, KN542765.1_FG001, KN542908.1_FG001, KN542939.1_FG002, KN542960.1_FG001, KN543004.1_FG001, KN543043.1_FG002, KN543059.1_FG001, KN543063.1_FG001, KN543174.1_FG001, KN543242.1_FG001, KN543358.1_FG001, KN543435.1_FG001, KN543450.1_FG001,
KN543460.1_FG001, KN543505.1_FG002, KN543600.1_FG001, KN543606.1_FG002, KN543715.1_FG001, KN543718.1_FG001, KN543774.1_FG001, KN543839.1_FG001, KN543879.1_FG001, KN543948.1_FG001, KN543970.1_FG001, KN543987.1_FG001, KN544427.1_FG001, KN544520.1_FG001, KN544615.1_FG001, KN544789.1_FG001
